One subsystem of Gut microbiome atlas model msp_0304, a genome-scale metabolic model of unclassified Bacteroidales [Alistipes] sp. CAG:514 (metagenomic species pangenome msp_0304): 3 reactions.
The model file names no subsystems; reactions are grouped by the subsystem or pathway that their identifiers have in BiGG, VMH, KEGG or MetaCyc, so a group may be only a fragment of its pathway.

1. 5-carboxymethyl-2-hydroxymuconic-semialdehyde:NAD+ oxidoreductase, EC 1.2.1.45, 1.2.1.60
   H2O + NAD + 5-Carboxymethyl-2-hydroxymuconic semialdehyde -> NADH + 2 H+ + 5-Carboxymethyl-2-hydroxymuconate  (cytosol)

2. 5-Carboxymethyl-2-hydroxymuconic-semialdehyde:NADP+ oxidoreductase, EC 1.2.1.45
   H2O + NADP + 5-Carboxymethyl-2-hydroxymuconic semialdehyde -> NADPH + 2 H+ + 5-Carboxymethyl-2-hydroxymuconate  (cytosol)

3. 3,4-Dihydroxyphenylethyleneglycol:NAD+ oxidoreductase, EC 1.1.1.1
   NADH + H+ + 3,4-Dihydroxymandelaldehyde -> NAD + 3,4-Dihydroxyphenylethyleneglycol  (cytosol)

Subsystem: Tyrosine metabolism